One subsystem of AGORA2 Adlercreutzia equolifaciens ERR2221192, a genome-scale metabolic model of Adlercreutzia equolifaciens ERR2221192, version 2.01: 4 reactions and 4 genes.

- Acetyl-CoA + L-glutamate → N-acetyl-L-glutamate(2-) + CoA + H+ in the cytosol. N-acetylglutamate synthase (EC 2.3.1.1), encoded by ERR2221192.contigs.RAST.CDS.1523.
- 2-acetamido-5-oxopentanoate + NADP+ + phosphate ⇌ N-acetyl-L-gamma-glutamyl phosphate(3-) + H+ + NADPH in the cytosol. N-acetyl-g-glutamyl-phosphate reductase (EC 1.2.1.38), encoded by ERR2221192.contigs.RAST.CDS.1522.
- L-Glutamate 5-semialdehyde → 1-Pyrroline-5-carboxylate + H2O + H+ in the cytosol. L-Glutamate 5-Semialdehyde Dehydratase (Spontaneous), no gene assigned.
- Carbamoyl phosphate + Ornithine ⇌ L-citrulline + H+ + phosphate in the cytosol. ornithine carbamoyltransferase (EC 2.1.3.3), encoded by ERR2221192.contigs.RAST.CDS.602 or ERR2221192.contigs.RAST.CDS.1343.

Subsystem: Urea cycle